NAD biosynthesis in Thiomicrospira cyclica ALM1

Genome GCF_000214825.1 (Gammaproteobacteria); 6 of 9 orthologous groups present.

- NadB, Aspartate oxidase (COG0029; EC 1.4.3.16): THICY_RS04580 (WP_013835440.1, 521 aa)
- NadA, Quinolinate synthase (COG0379; EC 2.5.1.72): THICY_RS05235 (WP_013835569.1, 365 aa)
- NadC, Nicotinate-nucleotide pyrophosphorylase (COG0157; EC 2.4.2.19): THICY_RS03580 (WP_013835245.1, 283 aa)
- NadD, Nicotinate mononucleotide adenylyltransferase (COG1057; EC 2.7.7.18): THICY_RS07025 (WP_157862732.1, 230 aa)
- NadE, NAD+ synthase (COG0171; EC 6.3.1.5): THICY_RS05730 (WP_013835669.1, 549 aa)
- PncC, Nicotinamide mononucleotide deamidase (COG1546; EC 3.5.1.42): THICY_RS02540 (WP_013835055.1, 168 aa)
Not found in this genome: PncB (COG1488), NadR (COG1056), NadR3 (COG3172)
